# BTG Family Proteins and Cell Cycle Regulation (SMP0108158, PW109199)

Organism: Mus musculus
Category: Protein Pathway / Gene Regulatory; Kinase Signaling; Cellular Response
Propagated by homology from PW064765

## Summary
BTG Family Member-2 (BTG2) is endowed with antiproliferative activity. The expression of BTG2 in cycling cells induces accumulation of hypophosphorylated, growth-inhibitory forms of Retinoblastoma protein(Rb) and lead to G1 arrest through impairment of DNA synthesis. Rb is a nuclear phosphoprotein whose phosphorylation state oscillates regularly during the cell cycle. Hypophosphorylated Rb associates with members of the E2F family of transcription factors, impairing their activity and leading to a cell cycle block in G1. Conversely, the phosphorylation of Rb inactivates its growth suppression activity by freeing E2F molecules, thus enabling them to transactivate genes required for the progression of the cell into S phase and the remainder of the cell cycle. Cyclin-dependent kinases (CDKs) are the molecules responsible for Rb phosphorylation and its consequent inactivation.

## Proteins
Fibroblast growth factor 1 (Fgf1, P61148); Protein BTG2 (Btg2, Q04211); Chromatin assembly factor 1 subunit A (Chaf1a, Q544M2); Protein BTG1 (Btg1, P62325); Beta-nerve growth factor (Ngf, Q6LDB7); Protein arginine N-methyltransferase 1 (Prmt1, Q99LS4); Retinoblastoma-associated protein (Rb1, Q4VA62); Homeobox protein Hox-B9 (Hoxb9, A2A9Z6); Cellular tumor antigen p53 (Tp53, Q9QUP3); G1/S-specific cyclin-D1 (Ccnd1, P25322)

## Regulation
Protein BTG2 (Btg2) inhibits (-) G1/S-specific cyclin-D1 (Ccnd1)
Retinoblastoma-associated protein (Rb1) activates (+) RB1 - Phosphate
Cellular tumor antigen p53 (Tp53) activates (+) Protein BTG2 (Btg2)
G1/S-specific cyclin-D1 (Ccnd1) activates (+) RB1 - Phosphate
Fibroblast growth factor 1 (Fgf1) activates (+) Protein BTG2 (Btg2)
Protein BTG2 (Btg2) activates (+) Homeobox protein Hox-B9 (Hoxb9)
Protein BTG2 (Btg2) activates (+) BTG1 - CAF1 (Btg1, Chaf1a)
Protein BTG2 (Btg2) activates (+) BTG1 - PRMT1 (Btg1, Prmt1)
Beta-nerve growth factor (Ngf) activates (+) Protein BTG2 (Btg2)

## References
PMID 2318343, PMID 8972905, PMID 8939980, PMID 1713584, PMID 6336309, PMID 6688123, PMID 6327169, PMID 8325512, PMID 15489334, PMID 21183079, PMID 19858291, PMID 10848611, PMID 10549285